D-ribose degradation in Heliomicrobium gestii

Class: Carbohydrate metabolism. Proteins placed by automatic annotation (unreviewed entries).

Sub-pathway: D-ribose 5-phosphate from beta-D-ribopyranose
Step 1 of 2: D-ribose pyranase (EC 5.4.99.62). Genes: rbsD (GTO89_14760, A0A845LLP3)
  beta-D-ribopyranose = beta-D-ribofuranose [RHEA:25432]
Step 2 of 2: ribokinase (EC 2.7.1.15). Genes: rbsK (GTO89_14765, A0A845LFV1)
  D-ribose + ATP = D-ribose 5-phosphate + ADP + H(+) [RHEA:13697]
